# Histidine metabolism - Periplaneta americana (American cockroach)
KEGG pathway pame00340
Organism: Periplaneta americana (American cockroach) (Eukaryotes > Animals > Insects > other Insecta)
The steps and any description are KEGG's general ones. This genome's genes are matched to them by orthology.
Class: Metabolism > Amino acid metabolism

[Histidine degradation, histidine => N-formiminoglutamate => glutamate (module M00045, complete in this genome)]
Step 1: L-Histidine => Urocanate. L-Histidine <=> Urocanate + Ammonia (R01168, EC 4.3.1.3). Catalysed by histidine ammonia-lyase: 138707818.
Step 2: Urocanate => 4-Imidazolone-5-propanoate. 4-Imidazolone-5-propanoate <=> Urocanate + H2O (R02914, EC 4.2.1.49). Catalysed by urocanate hydratase: 138699833.
Step 3: 4-Imidazolone-5-propanoate => N-Formimino-L-glutamate. 4-Imidazolone-5-propanoate + H2O <=> N-Formimino-L-glutamate (R02288, EC 3.5.2.7). Catalysed by imidazolonepropionase: 138707410.
Step 4: N-Formimino-L-glutamate => N-Formyl-L-glutamate. Reaction R02286. No gene is listed for this step.
Step 5: N-Formyl-L-glutamate => L-Glutamate. Reaction R00525. No gene is listed for this step.
* Alternative to steps 4-5: N-Formimino-L-glutamate <=> L-Glutamate. 5-Formiminotetrahydrofolate + L-Glutamate <=> Tetrahydrofolate + N-Formimino-L-glutamate (R02287, EC 2.1.2.5). Catalysed by glutamate formiminotransferase / formiminotetrahydrofolate cyclodeaminase: 138706555.

[Further reactions]
* Imidazole-4-acetaldehyde => Imidazole-4-acetate. Imidazole-4-acetaldehyde + NAD+ + H2O <=> Imidazole-4-acetate + NADH + H+ (R04065, EC 1.2.1.3). Catalysed by aldehyde dehydrogenase (NAD+): 138701584, 138701756, Aldh (138707925), 138709088; aldehyde dehydrogenase family 7 member A1: Aldh7A1 (138691902).
* Carnosine => L-Histidine. Carnosine + H2O <=> beta-Alanine + L-Histidine (R01166, EC 3.4.13.18). Catalysed by cytosolic nonspecific dipeptidase: 138702260, Cndp2 (138706787).
* L-Histidine => Histamine. L-Histidine <=> Histamine + CO2 (R01167, EC 4.1.1.22). Catalysed by histidine decarboxylase: Hdc (138715224).
* N-Methylhistamine => Methylimidazole acetaldehyde. N-Methylhistamine + H2O + Oxygen <=> Methylimidazole acetaldehyde + Ammonia + Hydrogen peroxide (R04674, EC 1.4.3.4). Catalysed by monoamine oxidase: 138693039, 138693362.
* Carnosine => beta-Alanyl-N(pi)-methyl-L-histidine. S-Adenosyl-L-methionine + Carnosine <=> S-Adenosyl-L-homocysteine + beta-Alanyl-N(pi)-methyl-L-histidine (R02144, EC 2.1.1.22). Catalysed by carnosine N-methyltransferase: 138715059.

[Modules complete in this genome]
* Histidine degradation, histidine => N-formiminoglutamate => glutamate (M00045)
